UDP-alpha-D-glucuronate biosynthesis in Aurantiacibacter marinus

Class: Nucleotide-sugar biosynthesis. Proteins placed by automatic annotation (unreviewed entries).

Sub-pathway: UDP-alpha-D-glucuronate from UDP-alpha-D-glucose
Step 1 of 1: UDP-glucose 6-dehydrogenase (EC 1.1.1.22). Genes: AAV99_03575 (A0A0H0XPU0), AAV99_00520 (A0A0H0XV53)
  UDP-alpha-D-glucose + 2 NAD(+) + H2O = UDP-alpha-D-glucuronate + 2 NADH + 3 H(+) [RHEA:23596]
